Organism: Leptotrichia shahii. Proteins placed by automatic annotation (unreviewed entries).

Sub-pathway: GDP-L-fucose from GDP-alpha-D-mannose
Step 2 of 2: GDP-L-fucose synthase (EC 1.1.1.271). Genes: fcl (JCM16776_1905, A0A510JQL2)
  GDP-beta-L-fucose + NADP(+) = GDP-4-dehydro-alpha-D-rhamnose + NADPH + H(+) [RHEA:18885]

Pathway: GDP-L-fucose biosynthesis via de novo pathway (nucleotide-sugar biosynthesis) in Leptotrichia shahii.
